Taurine and hypotaurine metabolism - Vibrio sabulosilitoris MAO6
KEGG pathway vsb00430
Organism: Vibrio sabulosilitoris MAO6
Genes are placed on KEGG's reference pathway by orthology. The organism may not use every step.
Only part of this genome's gene assignments is listed here.
Class: Metabolism > Metabolism of other amino acids

## Reactions
- Acetyl-CoA <=> Acetyl phosphate. Acetyl-CoA + Orthophosphate <=> CoA + Acetyl phosphate (R00230, EC 2.3.1.8). Catalysed by phosphate acetyltransferase: pta (MAO6_14230).
